One subsystem of EMBL GEMs Polynucleobacter necessarius STIR1, a genome-scale metabolic model of Polynucleobacter necessarius STIR1: 10 reactions and 8 genes.
The model file names no subsystems; reactions are grouped by the subsystem or pathway that their identifiers have in BiGG, VMH, KEGG or MetaCyc, so a group may be only a fragment of its pathway.

1. Homoserine O trans acetylase, EC 2.3.1.31
   Acetyl-CoA + L-Homoserine ⇌ CoA + O Acetyl L homoserine  (cytosol)
   Genes: WP_012358544.1 and WP_012358545.1

2. Metb1, EC 2.5.1.48
   L-Cysteine + O Acetyl L homoserine → Acetate + L-Cystathionine + H+  (cytosol)

3. Cystathionine b-lyase, EC 4.4.1.8
   L-Cystathionine + H2O → L-Homocysteine + Ammonium + Pyruvate  (cytosol)

4. Adenosylhomocysteinase, EC 3.3.1.1
   S-Adenosyl-L-homocysteine + H2O ⇌ Adenosine + L-Homocysteine  (cytosol)
   Genes: WP_012358535.1

5. Methionine synthase, EC 2.1.1.13
   5-Methyltetrahydrofolate + L-Homocysteine → H+ + L-Methionine + 5,6,7,8-Tetrahydrofolate  (cytosol)
   Genes: WP_012358514.1

6. Methionine adenosyltransferase, EC 2.5.1.6
   ATP + H2O + L-Methionine → S-Adenosyl-L-methionine + Phosphate + Diphosphate  (cytosol)
   Genes: WP_012358536.1

7. Cytosine 5 methyltransferase, EC 2.1.1.37
   S-Adenosyl-L-methionine + Cytosine ⇌ S-Adenosyl-L-homocysteine + H+ + 5-Methylcytosine  (cytosol)

8. Methionine oxidation 2 (spontaneous)
   Hydrogen peroxide + L-Methionine → H2O + L-methionine-R-sulfoxide  (cytosol)
   Genes: none (spontaneous)

9. L-methionine-R-sulfoxide reductase, EC 1.8.4.14
   L-methionine-R-sulfoxide + Reduced thioredoxin → H2O + L-Methionine + Oxidized thioredoxin  (cytosol)
   Genes: (WP_012357651.1 and WP_050747218.1) or (WP_050747218.1 and WP_081429580.1)

10. METS, EC 2.1.1.13
   5-Methyltetrahydrofolate + L-Homocysteine → L-Methionine + 5,6,7,8-Tetrahydrofolate  (cytosol)
   Genes: WP_012358514.1

Genes: WP_012358535.1, WP_012358544.1, WP_012358545.1, WP_012358536.1, WP_012358514.1, WP_012357651.1, WP_050747218.1, WP_081429580.1

Subsystem: Methionine Metabolism